Organism: Rhizophagus irregularis. Proteins placed by automatic annotation (unreviewed entries).

Other members. Genes: RhiirA4_391901 (A0A2I1FVF7), RhiirA4_411237 (A0A2I1HCD5)

Pathway: protein neddylation (protein modification) in Rhizophagus irregularis.
